Riboflavin biosynthesis in Mycobacterium heckeshornense

Class: Cofactor biosynthesis. Proteins placed by automatic annotation (unreviewed entries).

Sub-pathway: 2-hydroxy-3-oxobutyl phosphate from D-ribulose 5-phosphate
Step 1 of 1: 3,4-dihydroxy-2-butanone-4-phosphate synthase (EC 4.1.99.12); GTP cyclohydrolase II (EC 3.5.4.25). Genes: ribBA (MHEC_29450, A0A2G8B339)
  D-ribulose 5-phosphate = (2S)-2-hydroxy-3-oxobutyl phosphate + formate + H(+) [RHEA:18457]
  GTP + 4 H2O = 2,5-diamino-6-hydroxy-4-(5-phosphoribosylamino)-pyrimidine + formate + 2 phosphate + 3 H(+) [RHEA:23704]

Sub-pathway: 5-amino-6-(D-ribitylamino)uracil from GTP
Step 2 of 4: diaminohydroxyphosphoribosylaminopyrimidine deaminase (EC 3.5.4.26); 5-amino-6-(5-phosphoribosylamino)uracil reductase (EC 1.1.1.193). Genes: ribD_1 (MHEC_29490, A0A2G8B321)
  2,5-diamino-6-hydroxy-4-(5-phosphoribosylamino)-pyrimidine + H2O + H(+) = 5-amino-6-(5-phospho-D-ribosylamino)uracil + NH4(+) [RHEA:21868]
  5-amino-6-(5-phospho-D-ribitylamino)uracil + NADP(+) = 5-amino-6-(5-phospho-D-ribosylamino)uracil + NADPH + H(+) [RHEA:17845]

Sub-pathway: riboflavin from 2-hydroxy-3-oxobutyl phosphate and 5-amino-6-(D-ribitylamino)uracil
Step 1 of 2: 6,7-dimethyl-8-ribityllumazine synthase (EC 2.5.1.78). Genes: ribH (MHEC_29440, A0A2G8B328)
  (2S)-2-hydroxy-3-oxobutyl phosphate + 5-amino-6-(D-ribitylamino)uracil = 6,7-dimethyl-8-(1-D-ribityl)lumazine + phosphate + 2 H2O + H(+) [RHEA:26152]
